Pathway: Citrate cycle (TCA cycle) - Thermococcus siculi
KEGG pathway tsl00020
Organism: Thermococcus siculi (Prokaryotes > Archaea > Methanobacteriota > Thermococcus)
Genes are placed on KEGG's reference pathway by orthology. The organism may not use every step.
Class: Metabolism > Carbohydrate metabolism

The citrate cycle (TCA cycle, Krebs cycle) is an important aerobic pathway for the final steps of the oxidation of carbohydrates and fatty acids. The cycle starts with acetyl-CoA, the activated form of acetate, derived from glycolysis and pyruvate oxidation for carbohydrates and from beta oxidation of fatty acids. The two-carbon acetyl group in acetyl-CoA is transferred to the four-carbon compound of oxaloacetate to form the six-carbon compound of citrate. In a series of reactions two carbons in citrate are oxidized to CO2 and the reaction pathway supplies NADH for use in the oxidative phosphorylation and other metabolic processes. The pathway also supplies important precursor metabolites including 2-oxoglutarate. At the end of the cycle the remaining four-carbon part is transformed back to oxaloacetate. According to the genome sequence data, many organisms seem to lack genes for the full cycle, but contain genes for specific segments.

Reactions
- 2-Oxoglutarate <=> Succinyl-CoA. 2 Reduced ferredoxin + Succinyl-CoA + CO2 + 2 H+ <=> 2 Oxidized ferredoxin + 2-Oxoglutarate + CoA (R01197, EC 1.2.7.11, 1.2.7.3). Catalysed by 2-oxoglutarate/2-oxoacid ferredoxin oxidoreductase subunit alpha: A3L11_07625, A3L11_07650, A3L11_09165; 2-oxoglutarate/2-oxoacid ferredoxin oxidoreductase subunit beta: A3L11_07620, A3L11_07645, A3L11_09170; 2-oxoglutarate ferredoxin oxidoreductase subunit delta: A3L11_07655; 2-oxoglutarate ferredoxin oxidoreductase subunit gamma: A3L11_07615, A3L11_07630.
- Pyruvate <=> Acetyl-CoA. 2 Reduced ferredoxin + Acetyl-CoA + CO2 + 2 H+ <=> 2 Oxidized ferredoxin + Pyruvate + CoA (R01196, EC 1.2.7.1, 1.2.7.11). Catalysed by pyruvate ferredoxin oxidoreductase alpha subunit: porA (A3L11_01555); pyruvate ferredoxin oxidoreductase beta subunit: A3L11_01560; pyruvate ferredoxin oxidoreductase delta subunit: porD (A3L11_01550); 2-oxoglutarate/2-oxoacid ferredoxin oxidoreductase subunit alpha: A3L11_07625, A3L11_07650, A3L11_09165; 2-oxoglutarate/2-oxoacid ferredoxin oxidoreductase subunit beta: A3L11_07620, A3L11_07645, A3L11_09170; 2-oxoisovalerate/pyruvate ferredoxin oxidoreductase gamma subunit: A3L11_01530.
- Oxaloacetate => Phosphoenolpyruvate. GTP + Oxaloacetate <=> GDP + Phosphoenolpyruvate + CO2 (R00431, EC 4.1.1.32). Catalysed by phosphoenolpyruvate carboxykinase (GTP): A3L11_05930.
- Oxaloacetate => Phosphoenolpyruvate. ITP + Oxaloacetate <=> IDP + Phosphoenolpyruvate + CO2 (R00726, EC 4.1.1.32). Catalysed by phosphoenolpyruvate carboxykinase (GTP): A3L11_05930.
- Pyruvate => Oxaloacetate. ATP + Pyruvate + HCO3- <=> ADP + Orthophosphate + Oxaloacetate (R00344, EC 6.4.1.1). Catalysed by pyruvate carboxylase subunit B: A3L11_09375.

Compounds on the reference map, across all species
Pyruvate; Acetyl-CoA; 2-Oxoglutarate; Oxaloacetate; Succinate; Thiamin diphosphate; Phosphoenolpyruvate; Succinyl-CoA; Fumarate; (S)-Malate; Citrate; Isocitrate; cis-Aconitate; 2-(alpha-Hydroxyethyl)thiamine diphosphate; Oxalosuccinate; 3-Carboxy-1-hydroxypropyl-ThPP; Enzyme N6-(lipoyl)lysine; Enzyme N6-(dihydrolipoyl)lysine; [Dihydrolipoyllysine-residue succinyltransferase] S-succinyldihydrolipoyllysine; [Dihydrolipoyllysine-residue acetyltransferase] S-acetyldihydrolipoyllysine

Modules complete in this genome
- Gluconeogenesis, oxaloacetate => fructose-6P (M00003)
- Pyruvate oxidation, pyruvate => acetyl-CoA (M00307)

Related pathways
- Glycolysis / Gluconeogenesis; Fatty acid biosynthesis; Fatty acid degradation; Oxidative phosphorylation; Arginine biosynthesis; Alanine, aspartate and glutamate metabolism; Valine, leucine and isoleucine degradation; Tyrosine metabolism; D-Amino acid metabolism; Glyoxylate and dicarboxylate metabolism
